Organism: Cucumis sativus
Source: MapMan bin assignment (MapMan store resource 536)

Genes assigned to this bin (5):
csav3_6g014990 csav3_3g016930 csav3_3g037190 csav3_6g040640 csav3_1g044210

MapMan bin: Plant reproduction > flowering > flowering modulation > effector protein (TFL/BFT/CEN)
Identifier: 28.1.3.5
Parent bin: Plant reproduction > flowering > flowering modulation
